# Tryptophan metabolism - Sphingomonas changnyeongensis
KEGG pathway schy00380
Organism: Sphingomonas changnyeongensis (Prokaryotes > Bacteria > Alphaproteobacteria > Sphingomonas)
Projected from a reference pathway through KEGG orthologs, so not all of it need apply to this organism.
Class: Metabolism > Amino acid metabolism

## Reactions
L-Tryptophan => L-Formylkynurenine. L-Tryptophan + Oxygen <=> L-Formylkynurenine (R00678, EC 1.13.11.11). Catalysed by tryptophan 2,3-dioxygenase: GVO57_05330.
3-Hydroxyanthranilate => Cinnavalininate. 2 3-Hydroxyanthranilate + 4 Oxygen <=> Cinnavalininate + 2 Superoxide + 2 Hydrogen peroxide + 2 H+ (R02670, EC 1.11.1.21). Catalysed by catalase-peroxidase: katG (GVO57_04240), katG (GVO57_06820).
Indole-3-acetaldehyde => Indole-3-acetate. Indole-3-acetaldehyde + NAD+ + H2O <=> Indole-3-acetate + NADH + H+ (R02678, EC 1.2.1.3). Catalysed by aldehyde dehydrogenase (NAD+): GVO57_08870.
(Indol-3-yl)acetamide => Indole-3-acetate. (Indol-3-yl)acetamide + H2O <=> Indole-3-acetate + Ammonia (R03096, EC 3.5.1.4). Catalysed by amidase: GVO57_09765.
2-Oxoadipate => Glutaryl-CoA. 2-Oxoadipate + CoA + NAD+ <=> Glutaryl-CoA + CO2 + NADH + H+ (R01933, EC 1.2.1.-). Catalysed by dihydrolipoyl dehydrogenase: lpdA (GVO57_07920), lpdA (GVO57_11775); 2-oxoglutarate dehydrogenase E2 component (dihydrolipoamide succinyltransferase): odhB (GVO57_07915).
Glutaryl-CoA => Crotonoyl-CoA. Glutaryl-CoA + Electron-transferring flavoprotein <=> Crotonoyl-CoA + Reduced electron-transferring flavoprotein + CO2 (R02488, EC 1.3.8.6). Catalysed by glutaryl-CoA dehydrogenase: GVO57_03965.
Acetoacetyl-CoA => Acetyl-CoA. 2 Acetyl-CoA <=> CoA + Acetoacetyl-CoA (R00238, EC 2.3.1.9). Catalysed by acetyl-CoA C-acetyltransferase: GVO57_02130, GVO57_07125, GVO57_10875, GVO57_10880, GVO57_12005, GVO57_12790.
5-Hydroxyindoleacetaldehyde => 5-Hydroxyindoleacetate. 5-Hydroxyindoleacetaldehyde + NAD+ + H2O <=> 5-Hydroxyindoleacetate + H+ + NADH (R04903, EC 1.2.1.3). Catalysed by aldehyde dehydrogenase (NAD+): GVO57_08870.
